Salmonella enterica subsp. salamae serovar 42:r:- RSE36
=======================================================

Carbohydrate-active enzymes of this genome, by CAZy family (locus or protein name [GenBank protein]).
Taxonomy ID: 2500152
Lineage: cellular organisms; Bacteria; Pseudomonadati; Pseudomonadota; Gammaproteobacteria; Enterobacterales; Enterobacteriaceae; Salmonella; Salmonella enterica; Salmonella enterica subsp. salamae
Glycoside Hydrolases (GH) in 43 proteins; GlycosylTransferases (GT) in 40 proteins; Carbohydrate Esterases (CE) in 3 proteins; Carbohydrate-Binding Modules (CBM) in 11 proteins

GH1
  EL003_04470 [AZT49623.1]
  EL003_00360 [AZT48911.1]
GH2
  EL003_03755 [AZT49499.1]
GH3
  EL003_13800 [AZT51183.1]
  EL003_08520 (BglX) [AZT50292.1]
GH4
  EL003_13070 [AZT51059.1]
GH8
  EL003_01265 [AZT49063.1]
GH13
  EL003_01050 [AZT49025.1]
  EL003_11855 (TreY) [AZT50843.1]
  EL003_11095 [AZT50709.1]
  EL003_20575 (TreC) [AZT52318.1]
GH18+CBM5
  EL003_19770 [AZT52184.1]
GH19
  EL003_15435 [AZT51457.1]
  EL003_22005 [AZT52561.1]
GH19+CBM73
  EL003_18710 [AZT52000.1]
GH23
  EL003_06495 [AZT49956.1]
  EL003_10490 (EmtA) [AZT50608.1]
  EL003_04080 (MltC) [AZT49552.1]
  EL003_22275 [AZT52609.1]
  EL003_19955 [AZT52219.1]
GH23+CBM50+CBM50
  EL003_18585 [AZT51982.1]
GH24
  EL003_01330 (fragment) [AZT49075.1]
GH31
  EL003_00650 (YicI) [AZT48954.1]
  EL003_23150 [AZT52751.1]
GH33
  EL003_13465 [AZT51127.1]
GH37
  EL003_01340 (TreF) [AZT49077.1]
  EL003_10505 [AZT52969.1]
GH43
  EL003_19160 [AZT52073.1]
GH65
  EL003_11130 [AZT52973.1]
GH73
  EL003_01055 [AZT49026.1]
GH77
  EL003_01775 [AZT49148.1]
GH103
  EL003_05590 [AZT49813.1]
GH108
  EL003_19780 [AZT52186.1]
GH186
  EL003_14130 (MdoG) [AZT52991.1]
  EL003_11505 [AZT50781.1]
GHnc
  EL003_00210 [AZT48886.1]
  EL003_03900 [AZT49524.1]
  EL003_21370 [AZT52454.1]
  EL003_13850 (YceG) [AZT51191.1]
GT1
  EL003_05915 [AZT49866.1]
GT2
  EL003_07925 [AZT50191.1]
  EL003_08755 (WcaA) [AZT50332.1]
  EL003_08775 (WcaE) [AZT50335.1]
  EL003_00860 [AZT48993.1]
  EL003_01255 [AZT49061.1]
  EL003_08885 [AZT50352.1]
  EL003_16425 [AZT51622.1]
  EL003_16405 [AZT51619.1]
GT4
  EL003_00780 [AZT48979.1]
  EL003_08890 [AZT50353.1]
  EL003_00820 [AZT48985.1]
  EL003_08765 (WcaC) [AZT50334.1]
  EL003_08800 (WcaI) [AZT50339.1]
  EL003_16420 [AZT51621.1]
  EL003_00795 [AZT52903.1]
GT5
  EL003_01690 [AZT49135.1]
GT8
  EL003_00805 (RfaJ) [AZT48982.1]
  EL003_00800 [AZT48981.1]
GT9
  EL003_00830 (RfaC) [AZT48987.1]
  EL003_00835 (RfaF) [AZT48988.1]
  EL003_00775 (RfaQ) [AZT48978.1]
GT20
  EL003_09865 [AZT50503.1]
GT26
  EL003_23580 [AZT52820.1]
GT28
  EL003_19275 (MurG) [AZT52096.1]
GT30
  EL003_00770 [AZT48977.1]
GT35
  EL003_01695 [AZT49136.1]
  EL003_01770 [AZT49147.1]
GT44
  EL003_09005 [AZT50370.1]
GT51
  EL003_01875 [AZT49166.1]
  EL003_02750 [AZT49322.1]
GT56
  EL003_23590 [AZT52822.1]
GT73
  EL003_00815 (WaaZ) [AZT48984.1]
GT83
  EL003_07910 [AZT50188.1]
GT119
  EL003_19280 (FtsW) [AZT52097.1]
  EL003_16830 (RodA) [AZT51693.1]
GT120
  EL003_23585 [AZT52821.1]
GT121
  EL003_00825 (RfaL) [AZT48986.1]
GT122
  EL003_08880 [AZT50351.1]
GTnc
  EL003_16400 [AZT51618.1]
CE8
  EL003_16060 [AZT51568.1]
CE9
  EL003_16630 [AZT51657.1]
CE11
  EL003_19245 [AZT52090.1]
CBM34+GH13
  EL003_17960 [AZT51885.1]
CBM48+GH13
  EL003_11860 (GlgX) [AZT50844.1]
  EL003_01680 (GlgX) [AZT49133.1]
  EL003_01675 (GlgB) [AZT49132.1]
CBM50
  EL003_04535 [AZT49636.1]
  EL003_10055 (MepM) [AZT50531.1]
  EL003_05075 (NlpD) [AZT49725.1]
  EL003_05800 (LysM) [AZT49847.1]